AGORA2 Brachyspira aalborgi PC2777IV: Reactions with no subsystem
Organism: Brachyspira aalborgi PC2777IV
6 reactions and 2 genes.

reaction | equation | compartment | EC | gene rule | PMID
ATPS4pp: ATP synthase (four protons for one ATP), periplasmatic | ADP [cytosol] + 4 H+ [periplasm] + phosphate [cytosol] -> ATP [cytosol] + H2O [cytosol] + 3 H+ [cytosol] | several | - | - | -
CYTBDpp: cytochrome oxidase bd (ubiquinol-8: 2 protons), periplasmatic | 2 H+ [cytosol] + 0.5 O2 [cytosol] + Ubiquinol-8 [cytosol] -> H2O [cytosol] + 2 H+ [periplasm] + Ubiquinone-8 [cytosol] | several | - | - | -
NADH10: NADH dehydrogenase (menaquinone-8 & 0 protons) | H+ + Menaquinone 8 + NADH -> Menaquinol 8 + NAD+ | cytosol | 1.6.5.3 | Brachyspira_aalborgi_PC2777IV__.RAST.CDS.228 or Brachyspira_aalborgi_PC2777IV__.RAST.CDS.2348 | -
NADH5: NADH dehydrogenase (ubiquinone-8 ) | H+ + NADH + Ubiquinone-8 -> NAD+ + Ubiquinol-8 | cytosol | 1.6.5.3 | Brachyspira_aalborgi_PC2777IV__.RAST.CDS.228 or Brachyspira_aalborgi_PC2777IV__.RAST.CDS.2348 | -
NADH9: NADH dehydrogenase (demethylmenaquinone-8 & 0 protons) | 2-Demethylmenaquinone 8 + H+ + NADH -> 2-Demethylmenaquinol 8 + NAD+ | cytosol | 1.6.5.3 | Brachyspira_aalborgi_PC2777IV__.RAST.CDS.2348 or Brachyspira_aalborgi_PC2777IV__.RAST.CDS.228 | -
bio1 | 0.0030965 10-Formyltetrahydrofolate + 0.0030965 2-Demethylmenaquinone 8 + 0.0030965 5-Methyltetrahydrofolate + 0.0030965 acyl carrier protein + 0.025011 Peptidoglycan polymer (n subunits) + 0.0030965 Adenosylcobalamin + 0.42793 L-alanine + 0.0030965 S-Adenosyl-L-methionine + 0.2467 L-arginine + 0.20083 L-asparagine + 0.20083 L-aspartate + 40.1102 ATP + 0.0030965 calcium(2+) + 0.0030965 Chloride + 0.010648 cardiolipin (tetraoctadecanoyl, n-C18:0) + 0.010648 cardiolipin (14-methyl-hexadecanoyl, anteiso-C17) + 0.010648 cardiolipin (15-methyl-hexadecanoyl, iso-C17) + 0.0030965 CoA + 0.0030965 Co2+ + 0.025011 core oligosaccharide lipid A + 0.084104 CTP + 0.0030965 Cu2+ + 0.076147 L-cysteine + 0.023052 dATP + 0.0089964 dCTP + 0.0089964 dGTP + DNA replication + 0.02504 dTDP-L-rhamnose + 0.023052 dTTP + 0.0030965 FAD + 0.0030965 Fe2+ + 0.0030965 Fe3+ + 0.21909 L-glutamine + 0.21909 L-glutamate + 0.50987 Glycine + 0.0030965 Reduced glutathione + 0.13541 GTP + 35.5403 H2O + 0.079264 L-histidine + 0.2418 L-isoleucine + 0.0030965 potassium + 0.02504 KDO(2)-lipid IV(A) with laurate + 0.37539 L-leucine + 0.28544 L-lysine + 0.1278 L-methionine + 0.0030965 magnesium + 0.0030965 Mn2+ + 0.0030965 Menaquinone 8 + 0.0030965 NAD+ + 0.0030965 NADP+ + 0.010648 phosphatidylethanolamine (dioctadecanoyl, n-C18:0) + 0.010648 Phosphatidylethanolamine (14-methyl-hexadecanoyl, anteiso-C17) + 0.010648 Phosphatidylethanolamine (15-methyl-hexadecanoyl, iso-C17) + 0.010648 Phosphatidylglycerol (dioctadecanoyl, n-C18:0) + 0.010648 Phosphatidylglycerol (14-methyl-hexadecanoyl, anteiso-C17) + 0.010648 Phosphatidylglycerol (15-methyl-hexadecanoyl, iso-C17) + 0.15452 L-phenylalanine + 0.0030965 Protoheme + 0.18435 L-proline + Protein biosynthesis + 0.0030965 Putrescine + 0.0030965 Pyridoxal 5-phosphate + 0.0030965 Ubiquinone-8 + 0.0030965 Riboflavin + RNA transcription + 0.17946 L-serine + 0.0030965 Siroheme + 0.0030965 sulfate + 0.0030965 Spermidine + 0.0030965 5,6,7,8-Tetrahydrofolate + 0.0030965 Thiamine diphosphate + 0.21107 L-threonine + 0.047202 L-tryptophan + 0.12068 L-tyrosine + 0.025011 Undecaprenyl diphosphate + 0.090832 UTP + 0.35223 L-valine + 0.0030965 Zinc -> 0.025011 Peptidoglycan polymer (n-1 subunits) + 40 ADP + 0.0030965 apoprotein + Produced biomass + 0.0030965 Cobinamide + 0.0030965 5,6-Dimethylbenzimidazole + 40 H+ + 39.9969 phosphate + 0.48462 Diphosphate | cytosol | - | - | -